Glycine cleavage in Natrialba magadii ATCC 43099

Genome GCF_000025625.1 (Euryarchaeota); 5 of 5 orthologous groups present.

- GcvP1, Glycine cleavage system protein P (pyridoxal-binding), N-terminal domain (COG0403; EC 1.4.4.2): NMAG_RS01825 (WP_012996354.1, 449 aa)
  N(6)-[(R)-lipoyl]-L-lysyl-[glycine-cleavage complex H protein] + glycine + H(+) = N(6)-[(R)-S(8)-aminomethyldihydrolipoyl]-L-lysyl-[glycine-cleavage complex H protein] + CO2
- GcvP2, Glycine cleavage system protein P (pyridoxal-binding), C-terminal domain (COG1003; EC 1.4.4.2): NMAG_RS01820 (WP_004213907.1, 499 aa)
  N(6)-[(R)-lipoyl]-L-lysyl-[glycine-cleavage complex H protein] + glycine + H(+) = N(6)-[(R)-S(8)-aminomethyldihydrolipoyl]-L-lysyl-[glycine-cleavage complex H protein] + CO2
- GcvT, Glycine cleavage system protein T (aminomethyltransferase) (COG0404; EC 2.1.2.10): NMAG_RS03370 (WP_004216474.1, 365 aa), NMAG_RS07200 (WP_004217318.1, 384 aa)
  N(6)-[(R)-S(8)-aminomethyldihydrolipoyl]-L-lysyl-[protein] + (6S)-5,6,7,8-tetrahydrofolate = N(6)-[(R)-dihydrolipoyl]-L-lysyl-[protein] + (6R)-5,10-methylene-5,6,7,8-tetrahydrofolate + NH4(+)
- GcvH, Glycine cleavage system protein H (lipoate-binding) (COG0509): NMAG_RS03375 (WP_004216475.1, 128 aa)
- Lpd, Dihydrolipoyl dehydrogenase (COG1249; EC 1.8.1.4): NMAG_RS08005 (WP_004215739.1, 491 aa), NMAG_RS08665 (WP_004267636.1, 528 aa), NMAG_RS17550 (WP_004266935.1, 536 aa)
  N(6)-[(R)-dihydrolipoyl]-L-lysyl-[protein] + NAD(+) = N(6)-[(R)-lipoyl]-L-lysyl-[protein] + NADH + H(+)
